EMBL GEMs Labrenzia aggregata RMAR6 6: Nucleotide Salvage Pathway
Organism: Labrenzia aggregata RMAR6 6
99 reactions and 70 genes.
The model file names no subsystems; reactions are grouped by the subsystem or pathway that their identifiers have in BiGG, VMH, KEGG or MetaCyc, so a group may be only a fragment of its pathway.

- 2',3'-Cyclic UMP + H2O -> 3'-UMP + H+ in the periplasm. 2',3'-cyclic-nucleotide phosphodiesterase (UMP) (periplasm) (EC 3.1.4.16), encoded by WP_077292441.1.
- 3'-UMP + H2O -> Phosphate + Uridine in the periplasm. 3'-nucleotidase (UMP) (periplasm) (EC 3.1.3.6), encoded by WP_077292441.1.
- 2',3'-Cyclic CMP + H2O -> 3'-cmp + H+ in the periplasm. 2',3'-cyclic-nucleotide phosphodiesterase (CMP) (periplasm) (EC 3.1.4.16), encoded by WP_077292441.1.
- 3'-cmp + H2O -> Cytidine + Phosphate in the periplasm. 3'-nucleotidase (CMP) (periplasm) (EC 3.1.3.6), encoded by WP_077292441.1.
- 2',3'-Cyclic AMP + H2O -> 3'-AMP + H+ in the periplasm. 2',3'-cyclic-nucleotide phosphodiesterase (AMP) (periplasm) (EC 3.1.4.16), encoded by WP_077292441.1.
- 3'-AMP + H2O -> Adenosine + Phosphate in the periplasm. 3'-nucleotidase (AMP) (periplasm) (EC 3.1.3.6), encoded by WP_077292441.1.
- 2',3'-Cyclic GMP + H2O -> 3'-GMP + H+ in the periplasm. 2',3'-cyclic-nucleotide phosphodiesterase (GMP) (periplasm) (EC 3.1.4.16), encoded by WP_077292441.1.
- 3'-GMP + H2O -> Guanosine + Phosphate in the periplasm. 3'-nucleotidase (GMP) (periplasm) (EC 3.1.3.6), encoded by WP_077292441.1.
- AMP + ATP <-> 2 ADP in the cytosol. Adenylate kinase (EC 2.7.4.3), encoded by WP_022998251.1.
- AMP + GTP <-> ADP + GDP in the cytosol. Adentylate kinase (GTP) (EC 2.7.4.4), encoded by WP_022998251.1 or WP_023003971.1.
- ATP -> CAMP + Diphosphate in the cytosol. Adenylate cyclase (EC 4.6.1.1), encoded by WP_075282205.1 or WP_075282967.1 or WP_077291265.1 or WP_077291307.1 or WP_077291826.1 or WP_077292738.1 or WP_077292992.1.
- CAMP + H2O -> AMP + H+ in the cytosol. 3',5'-cyclic-nucleotide phosphodiesterase (EC 3.1.4.53), encoded by WP_077290403.1 or WP_077293146.1 or WP_077293230.1 or WP_077293736.1.
- AMP + H2O -> Adenine + Alpha-D-Ribose 5-phosphate in the cytosol. AMP nucleosidase (EC 3.2.2.4), encoded by WP_062490216.1.
- Adenine + H+ + H2O -> Hypoxanthine + Ammonium in the cytosol. Adenine deaminase (EC 3.5.4.2), encoded by WP_077292409.1.
- H2O + Hypoxanthine + NAD+ -> H+ + NADH + Xanthine in the cytosol. Hypoxanthine dehydrogenase (EC 1.17.1.4), encoded by WP_023002833.1 or WP_077290987.1 or (WP_077291259.1 and WP_077291260.1).
- Phosphate + Xanthosine <-> Alpha-D-Ribose 1-phosphate + Xanthine in the cytosol. Purine-nucleoside phosphorylase (Xanthosine) (EC 2.4.2.1), encoded by WP_022999730.1.
- Adenosine + Phosphate <-> Adenine + Alpha-D-Ribose 1-phosphate in the cytosol. Purine-nucleoside phosphorylase (Adenosine) (EC 2.4.2.1), encoded by WP_022999730.1.
- Adenine + 5-Phospho-alpha-D-ribose 1-diphosphate -> AMP + Diphosphate in the cytosol. Adenine phosphoribosyltransferase (EC 2.4.2.8), encoded by WP_022998117.1.
- Deoxyadenosine + Phosphate <-> 2-Deoxy-D-ribose 1-phosphate + Adenine in the cytosol. Purine-nucleoside phosphorylase (Deoxyadenosine) (EC 2.4.2.1), encoded by WP_022999730.1.
- Deoxyuridine + Phosphate <-> 2-Deoxy-D-ribose 1-phosphate + Uracil in the cytosol. Deoxyuridine phosphorylase (EC 2.4.2.4), encoded by WP_022999730.1 or WP_077290884.1.
- Deoxyguanosine + Phosphate <-> 2-Deoxy-D-ribose 1-phosphate + Guanine in the cytosol. Purine-nucleoside phosphorylase (Deoxyguanosine) (EC 2.4.2.4), encoded by WP_022999730.1.
- Deoxyinosine + Phosphate <-> 2-Deoxy-D-ribose 1-phosphate + Hypoxanthine in the cytosol. Purine-nucleoside phosphorylase (Deoxyinosine) (EC 2.4.2.4), encoded by WP_022999730.1.
- Phosphate + Thymidine <-> 2-Deoxy-D-ribose 1-phosphate + Thymine in the cytosol. Thymidine phosphorylase (EC 2.4.2.4), encoded by WP_077290884.1.
- Hypoxanthine + 5-Phospho-alpha-D-ribose 1-diphosphate -> IMP + Diphosphate in the cytosol. Hypoxanthine phosphoribosyltransferase (Hypoxanthine) (EC 2.4.2.8), encoded by WP_023001067.1 or WP_035907880.1.
- H2O + IMP -> Inosine + Phosphate in the cytosol. 5'-nucleotidase (IMP) (EC 3.1.3.5), encoded by WP_022998718.1.
- Inosine + Phosphate <-> Hypoxanthine + Alpha-D-Ribose 1-phosphate in the cytosol. Purine-nucleoside phosphorylase (Inosine) (EC 2.4.2.15), encoded by WP_022999730.1.
- Guanosine + Phosphate <-> Guanine + Alpha-D-Ribose 1-phosphate in the cytosol. Purine-nucleoside phosphorylase (Guanosine) (EC 2.4.2.15), encoded by WP_022999730.1.
- Guanine + H+ + H2O -> Ammonium + Xanthine in the cytosol. Guanine deaminase (EC 3.5.4.3), encoded by WP_077291262.1 or WP_077293016.1 or WP_077294069.1.
- H2O + NAD+ + Xanthine -> H+ + NADH + Urate in the cytosol. Xanthine dehydrogenase (EC 1.17.1.4), encoded by WP_023002833.1 or WP_077290987.1 or (WP_077291259.1 and WP_077291260.1).
- 5-Phospho-alpha-D-ribose 1-diphosphate + Xanthine -> Diphosphate + Xanthosine 5'-phosphate in the cytosol. Xanthine phosphoribosyltransferase (EC 2.4.2.8), encoded by WP_023001067.1.
- H2O + Xanthosine 5'-phosphate -> Phosphate + Xanthosine in the cytosol. 5'-nucleotidase (XMP) (EC 3.1.3.5), encoded by WP_022998718.1 or WP_077292441.1.
- Guanine + 5-Phospho-alpha-D-ribose 1-diphosphate -> GMP + Diphosphate in the cytosol. Guanine phosphoribosyltransferase (EC 2.4.2.8), encoded by WP_023001067.1 or WP_035907880.1.
- ATP + GMP <-> ADP + GDP in the cytosol. Guanylate kinase (GMP:ATP) (EC 2.7.4.8), encoded by WP_023003971.1 or WP_077291352.1.
- GMP + H2O -> Guanosine + Phosphate in the cytosol. 5'-nucleotidase (GMP) (EC 3.1.3.5), encoded by WP_022998718.1 or WP_077292441.1.
- 5-Phospho-alpha-D-ribose 1-diphosphate + Uracil -> Diphosphate + UMP in the cytosol. Uracil phosphoribosyltransferase (EC 2.4.2.9), encoded by WP_022999737.1.
- H2O + UMP -> Phosphate + Uridine in the cytosol. 5'-nucleotidase (UMP) (EC 3.1.3.5), encoded by WP_022998718.1 or WP_077292441.1.
- ATP + Uridine -> ADP + H+ + UMP in the cytosol. Uridine kinase  ATPUridine (EC 2.7.1.48), no gene assigned.
- ATP + UMP <-> ADP + UDP in the cytosol. UMP kinase (EC 2.7.4.4), encoded by WP_022998459.1 or WP_022998949.1.
- ATP + H+ + H2O -> ITP + Ammonium in the cytosol. ATP amine hydrolysis (spontaneous) (EC 3.5.4.18), spontaneous (no gene).
- AMP + ITP <-> ADP + IDP in the cytosol. Adentylate kinase (ITP), encoded by WP_022998251.1.
- H2O + ITP -> H+ + IDP + Phosphate in the cytosol. Nucleoside-triphosphatase (ITP) (EC 3.6.1.5), encoded by WP_077291312.1.
- H2O + ITP -> H+ + IMP + Diphosphate in the cytosol. Nucleoside triphosphate pyrophosphorylase (itp) (EC 3.6.1.8), encoded by WP_023002405.1.
- Cytosine + H+ + H2O -> Ammonium + Uracil in the cytosol. Cytosine deaminase (EC 3.5.4.1), encoded by WP_077290740.1 or WP_077291234.1 or WP_077292125.1.
- ATP + CMP <-> ADP + CDP in the cytosol. Cytidylate kinase (CMP) (EC 2.7.4.25), encoded by WP_022998949.1.
- ATP + CDP <-> ADP + CTP in the cytosol. Nucleoside-diphosphate kinase (ATP:CDP) (EC 2.7.4.6), encoded by WP_022998251.1 or WP_031270733.1.
- CTP + H2O -> CDP + H+ + Phosphate in the cytosol. Nucleoside-triphosphatase (CTP) (EC 3.6.1.5), encoded by WP_077291312.1.
- CDP + Reduced thioredoxin -> DCDP + H2O + Oxidized thioredoxin in the cytosol. Ribonucleoside-diphosphate reductase (CDP) (EC 1.17.4.1), encoded by WP_022998971.1 or WP_077292746.1.
- ATP + DCMP <-> ADP + DCDP in the cytosol. Cytidylate kinase (dCMP) (EC 2.7.4.25), encoded by WP_022998949.1.
- ATP + DCDP <-> ADP + DCTP in the cytosol. Nucleoside-diphosphate kinase (ATP:dCDP) (EC 2.7.4.6), encoded by WP_022998251.1 or WP_031270733.1.
- DCTP + H+ + H2O -> DUTP + Ammonium in the cytosol. DCTP deaminase (EC 3.5.4.13), encoded by WP_051990224.1.
- DUTP + H2O -> DUMP + H+ + Diphosphate in the cytosol. DUTP diphosphatase (EC 3.6.1.23), encoded by WP_023002343.1 or WP_075284550.1.
- DUMP + H2O -> Deoxyuridine + Phosphate in the cytosol. 5'-nucleotidase (dUMP) (EC 3.1.3.89), encoded by WP_022998718.1 or WP_077292441.1.
- ATP + Deoxyuridine -> ADP + DUMP + H+ in the cytosol. Deoxyuridine kinase (ATP:Deoxyuridine) (EC 2.7.1.21), encoded by WP_022998058.1.
- DUMP + 5,10-Methylenetetrahydrofolate -> 7,8-Dihydrofolate + DTMP in the cytosol. Thymidylate synthase (EC 2.1.1.45), encoded by WP_062488153.1 or WP_077291712.1.
- ATP + DTMP <-> ADP + DTDP in the cytosol. DTMP kinase (EC 2.7.4.9), encoded by WP_022998608.1.
- ATP + DTDP <-> ADP + DTTP in the cytosol. Nucleoside-diphosphate kinase (ATP:dTDP) (EC 2.7.4.6), encoded by WP_022998251.1 or WP_031270733.1.
- DTTP + H2O -> DTMP + H+ + Diphosphate in the cytosol. Nucleoside triphosphate pyrophosphorylase (dttp) (EC 3.6.1.19), encoded by WP_075284550.1 or WP_077292826.1.
- DTMP + H2O -> Phosphate + Thymidine in the cytosol. 5'-nucleotidase (dTMP) (EC 3.1.3.89), encoded by WP_022998718.1 or WP_077292441.1.
- ATP + Thymidine -> ADP + DTMP + H+ in the cytosol. Thymidine kinase (ATP:thymidine) (EC 2.7.1.21), encoded by WP_022998058.1.
- ATP + DUMP <-> ADP + DUDP in the cytosol. Uridylate kinase (dUMP) (EC 2.7.4.9), encoded by WP_022998459.1 or WP_022998949.1.
- ATP + DUDP <-> ADP + DUTP in the cytosol. Nucleoside-diphosphate kinase (ATP:dUDP) (EC 2.7.4.6), encoded by WP_022998251.1 or WP_031270733.1.
- DCTP + H2O -> DCMP + H+ + Diphosphate in the cytosol. Nucleoside triphosphate pyrophosphorylase (dctp) (EC 3.6.1.65), encoded by WP_075284550.1 or WP_077292826.1.
- DCMP + H2O -> Deoxycytidine + Phosphate in the cytosol. 5'-nucleotidase (dCMP) (EC 3.1.3.89), encoded by WP_022998718.1 or WP_077292441.1.
- Deoxycytidine + H+ + H2O -> Deoxyuridine + Ammonium in the cytosol. Deoxycytidine deaminase (EC 3.5.4.5), encoded by WP_022999729.1.
- CTP + H2O -> CMP + H+ + Diphosphate in the cytosol. Nucleoside triphosphate pyrophosphorylase (ctp) (EC 3.6.1.8), encoded by WP_077292826.1.
- 2 GTP -> 2 Diphosphate + Cyclic diguanosine monophosphate in the cytosol. Diguanylate cyclase, encoded by WP_022998740.1 or WP_031268329.1 or WP_062488204.1 or WP_062488364.1 or WP_077290403.1 or WP_077290812.1 or WP_077290983.1 or WP_077291547.1 or WP_077291695.1 or WP_077291718.1 or WP_077292381.1 or WP_077292462.1 or WP_077292530.1 or WP_077293011.1 or WP_077293230.1.
- GTP + H+ + H2O -> Ammonium + XTP in the cytosol. GTP amine hydrolysis (spontaneous), spontaneous (no gene).
- H2O + XTP -> H+ + Diphosphate + Xanthosine 5'-phosphate in the cytosol. Nucleoside triphosphate pyrophosphorylase (xtp) (EC 3.6.1.66), encoded by WP_023002405.1.
- GTP -> 3',5'-Cyclic GMP + Diphosphate in the cytosol. Guanylate cyclase (EC 4.6.1.2), encoded by WP_077291265.1 or WP_077291826.1.
- 3',5'-Cyclic GMP + H2O -> GMP + H+ in the cytosol. 3',5'-cyclic-nucleotide phosphodiesterase (EC 3.1.4.35), encoded by WP_077290403.1 or WP_077293146.1 or WP_077293736.1.
- H2O + 5-Phosphoguanylyl(3->5)guanosine -> 2 GMP + H+ in the cytosol. Linear diguanylate phosphodiesterase, no gene assigned.
- ATP + GDP <-> ADP + GTP in the cytosol. Nucleoside-diphosphate kinase (ATP:GDP) (EC 2.7.4.6), encoded by WP_022998251.1 or WP_031270733.1.
- ATP + UDP <-> ADP + UTP in the cytosol. Nucleoside-diphosphate kinase (ATP:UDP) (EC 2.7.4.6), encoded by WP_022998251.1 or WP_031270733.1.
- H2O + UTP -> H+ + Diphosphate + UMP in the cytosol. Nucleoside triphosphate pyrophosphorylase (utp) (EC 3.6.1.8), encoded by WP_077292826.1.
- ATP + H+ + Nicotinate D-ribonucleotide <-> Deamino-NAD+ + Diphosphate in the cytosol. Nicotinate-nucleotide adenylyltransferase (EC 2.7.7.18), encoded by WP_077290151.1 or WP_077290567.1.
- CMP + H2O -> Cytidine + Phosphate in the cytosol. 5'-nucleotidase (CMP) (EC 3.1.3.91), encoded by WP_022998718.1 or WP_077292441.1.
- Cytidine + H+ + H2O -> Ammonium + Uridine in the cytosol. Cytidine deaminase (EC 3.5.4.5), encoded by WP_022999729.1.
- AMP + H2O -> Adenosine + Phosphate in the cytosol. 5'-nucleotidase (AMP) (EC 3.1.3.5), encoded by WP_022998718.1 or WP_077292441.1.
- Adenosine + H+ + H2O -> Inosine + Ammonium in the cytosol. Adenosine deaminase (EC 3.5.4.4), encoded by WP_077290883.1.
- Adenosine + ATP -> ADP + AMP + H+ in the cytosol. Adenosine kinase (EC 2.7.1.74), encoded by WP_022998251.1 or WP_022999064.1.
- GTP + H2O -> GDP + H+ + Phosphate in the cytosol. Nucleoside-triphosphatase (GTP) (EC 3.6.5.6), encoded by WP_077291312.1.
- GTP + H2O -> GMP + H+ + Diphosphate in the cytosol. Nucleoside triphosphate pyrophosphorylase (gtp) (EC 3.6.1.8), encoded by WP_055659610.1 or WP_077292826.1.
- ATP + H2O -> AMP + H+ + Diphosphate in the cytosol. Nucleoside triphosphate pyrophosphorylase (atp) (EC 3.6.1.8), encoded by WP_077292826.1.
- ADP + Reduced thioredoxin -> DADP + H2O + Oxidized thioredoxin in the cytosol. Ribonucleoside-diphosphate reductase (ADP) (EC 1.17.4.1), encoded by WP_022998971.1 or WP_077292746.1.
- ATP + DAMP <-> ADP + DADP in the cytosol. Deoxyadenylate kinase (EC 2.7.4.3), encoded by WP_022998251.1 or WP_077292104.1.
- ATP + DADP <-> ADP + DATP in the cytosol. Nucleoside-diphosphate kinase (ATP:dADP) (EC 2.7.4.6), encoded by WP_022998251.1 or WP_031270733.1.
- DATP + H+ + H2O -> DITP + Ammonium in the cytosol. DATP amine hydrolysis (spontaneous), spontaneous (no gene).
- DITP + H2O -> DIMP + H+ + Diphosphate in the cytosol. Nucleoside triphosphate pyrophosphorylase (ditp) (EC 3.6.1.66), encoded by WP_023002405.1.
- DIMP + H2O -> Deoxyinosine + Phosphate in the cytosol. 5'-nucleotidase (dIMP), encoded by WP_022998718.1.
- DATP + H2O -> DAMP + H+ + Diphosphate in the cytosol. Nucleoside triphosphate pyrophosphorylase (datp) (EC 3.6.1.19), encoded by WP_077292826.1.
- DAMP + H2O -> Deoxyadenosine + Phosphate in the cytosol. 5'-nucleotidase (dAMP) (EC 3.1.3.89), encoded by WP_022998718.1 or WP_077292441.1.
- Deoxyadenosine + H+ + H2O -> Deoxyinosine + Ammonium in the cytosol. Deoxyadenosine deaminase (EC 3.5.4.4), encoded by WP_077290883.1.
- GDP + Reduced thioredoxin -> DGDP + H2O + Oxidized thioredoxin in the cytosol. Ribonucleoside-diphosphate reductase (GDP) (EC 1.17.4.1), encoded by WP_022998971.1 or WP_077292746.1.
- ATP + DGMP <-> ADP + DGDP in the cytosol. Deoxyguanylate kinase (dGMP:ATP) (EC 2.7.4.8), encoded by WP_023003971.1 or WP_077291352.1.
- ATP + DGDP <-> ADP + DGTP in the cytosol. Nucleoside-diphosphate kinase (ATP:dGDP) (EC 2.7.4.6), encoded by WP_022998251.1 or WP_031270733.1.
- DGTP + H2O -> DGMP + H+ + Diphosphate in the cytosol. Nucleoside triphosphate pyrophosphorylase (dgtp) (EC 3.6.1.19), encoded by WP_055659610.1 or WP_077292826.1.
- DGMP + H2O -> Deoxyguanosine + Phosphate in the cytosol. 5'-nucleotidase (dGMP) (EC 3.1.3.89), encoded by WP_022998718.1 or WP_077292441.1.
- DGTP + H2O -> Deoxyguanosine + Inorganic triphosphate in the cytosol. Nucleoside triphosphate tripolyhydrolase (EC 3.1.5.1), encoded by WP_077293721.1.
- Reduced thioredoxin + UDP -> DUDP + H2O + Oxidized thioredoxin in the cytosol. Ribonucleoside-diphosphate reductase (UDP) (EC 1.17.4.1), encoded by WP_022998971.1 or WP_077292746.1.

Genes: WP_077292441.1, WP_077290883.1, WP_077292409.1, WP_022998251.1, WP_023003971.1, WP_075282205.1, WP_075282967.1, WP_077291265.1, WP_077291307.1, WP_077291826.1, WP_077292738.1, WP_077292992.1, WP_022999064.1, WP_022998117.1, WP_062490216.1, WP_077290740.1, WP_077291234.1, WP_077292125.1, WP_022999729.1, WP_022998949.1, WP_077292104.1, WP_051990224.1, WP_077291352.1, WP_022998740.1, WP_031268329.1, WP_062488204.1, WP_062488364.1, WP_077290403.1, WP_077290812.1, WP_077290983.1, WP_077291547.1, WP_077291695.1, WP_077291718.1, WP_077292381.1, WP_077292462.1, WP_077292530.1, WP_077293011.1, WP_077293230.1, WP_022998608.1, WP_022998058.1, WP_022999730.1, WP_077290884.1, WP_023002343.1, WP_075284550.1, WP_077291262.1, WP_077293016.1, WP_077294069.1, WP_023001067.1, WP_035907880.1, WP_023002833.1, WP_077290987.1, WP_077291259.1, WP_077291260.1, WP_031270733.1, WP_077290151.1, WP_077290567.1, WP_022998718.1, WP_077291312.1, WP_055659610.1, WP_077292826.1, WP_023002405.1, WP_077293721.1, WP_077293146.1, WP_077293736.1, WP_022998971.1, WP_077292746.1, WP_062488153.1, WP_077291712.1, WP_022998459.1, WP_022999737.1